RNA processing > organelle machinery > ribonuclease activities > endoribonuclease (CSP41)
Dioscorea dumetorum, MapMan bin assignment (PLAZA 5.0)

Identifier: 16.11.1.5
Parent bin: RNA processing > organelle machinery > ribonuclease activities

Genes assigned to this bin (5):
DDU526G0169, DDU272G0563, DDU272G0036, DDU323G0056, DDU323G0054
